Organism: Bifidobacterium scaligerum. Proteins placed by automatic annotation (unreviewed entries).

Sub-pathway: (R)-pantoate from 3-methyl-2-oxobutanoate
Step 2 of 2: 2-dehydropantoate 2-reductase (EC 1.1.1.169). Genes: CUU80_08965 (A0A2M9HP15)
  (R)-pantoate + NADP(+) = 2-dehydropantoate + NADPH + H(+) [RHEA:16233]

Pathway: (R)-pantothenate biosynthesis (cofactor biosynthesis) in Bifidobacterium scaligerum.
